One subsystem of AGORA2 Staphylococcus xylosus ERR2221131, a genome-scale metabolic model of Staphylococcus xylosus ERR2221131, version 2.01: 155 reactions and 109 genes.

- ATP + Water → ADP + proton + hydrogenphosphate in the cytosol. Demand for ATP, Cytosolic, no gene assigned.
- → DNA replication in the cytosol. DNA replication, encoded by ERR2221131.contigs.RAST.CDS.1834 and ERR2221131.contigs.RAST.CDS.1355 and ERR2221131.contigs.RAST.CDS.801 and ERR2221131.contigs.RAST.CDS.2667 and ERR2221131.contigs.RAST.CDS.94 and ERR2221131.contigs.RAST.CDS.1833 and ERR2221131.contigs.RAST.CDS.800 and ERR2221131.contigs.RAST.CDS.1441 and ERR2221131.contigs.RAST.CDS.1708 and ERR2221131.contigs.RAST.CDS.2671 and ERR2221131.contigs.RAST.CDS.1939 and ERR2221131.contigs.RAST.CDS.1692 and ERR2221131.contigs.RAST.CDS.1328 and ERR2221131.contigs.RAST.CDS.1458 and ERR2221131.contigs.RAST.CDS.2672 and (ERR2221131.contigs.RAST.CDS.2510 or ERR2221131.contigs.RAST.CDS.478) and ERR2221131.contigs.RAST.CDS.2668 and ERR2221131.contigs.RAST.CDS.282 and ERR2221131.contigs.RAST.CDS.1956 and unknown gene and ERR2221131.contigs.RAST.CDS.1693 and ERR2221131.contigs.RAST.CDS.1986 and unknown gene.
- → Protein biosynthesis in the cytosol. Protein biosynthesis, encoded by ERR2221131.contigs.RAST.CDS.1977 and ERR2221131.contigs.RAST.CDS.622 and ERR2221131.contigs.RAST.CDS.1241 and ERR2221131.contigs.RAST.CDS.2401 and ERR2221131.contigs.RAST.CDS.276 and ERR2221131.contigs.RAST.CDS.1382 and unknown gene and ERR2221131.contigs.RAST.CDS.616 and ERR2221131.contigs.RAST.CDS.805 and ERR2221131.contigs.RAST.CDS.1933 and ERR2221131.contigs.RAST.CDS.1016 and ERR2221131.contigs.RAST.CDS.2511 and ERR2221131.contigs.RAST.CDS.614 and ERR2221131.contigs.RAST.CDS.621 and unknown gene and ERR2221131.contigs.RAST.CDS.1409 and ERR2221131.contigs.RAST.CDS.455 and ERR2221131.contigs.RAST.CDS.2006 and ERR2221131.contigs.RAST.CDS.2681 and ERR2221131.contigs.RAST.CDS.613 and ERR2221131.contigs.RAST.CDS.607 and ERR2221131.contigs.RAST.CDS.627 and ERR2221131.contigs.RAST.CDS.1394 and ERR2221131.contigs.RAST.CDS.608 and ERR2221131.contigs.RAST.CDS.1422 and ERR2221131.contigs.RAST.CDS.2666 and ERR2221131.contigs.RAST.CDS.2675 and ERR2221131.contigs.RAST.CDS.1238 and (ERR2221131.contigs.RAST.CDS.1317 or ERR2221131.contigs.RAST.CDS.1854) and ERR2221131.contigs.RAST.CDS.606 and ERR2221131.contigs.RAST.CDS.599 and ERR2221131.contigs.RAST.CDS.1440 and ERR2221131.contigs.RAST.CDS.1969 and ERR2221131.contigs.RAST.CDS.2400 and ERR2221131.contigs.RAST.CDS.2406 and (ERR2221131.contigs.RAST.CDS.618 or ERR2221131.contigs.RAST.CDS.1853) and ERR2221131.contigs.RAST.CDS.249 and ERR2221131.contigs.RAST.CDS.1341 and ERR2221131.contigs.RAST.CDS.624 and ERR2221131.contigs.RAST.CDS.2407 and ERR2221131.contigs.RAST.CDS.617 and ERR2221131.contigs.RAST.CDS.612 and ERR2221131.contigs.RAST.CDS.1436 and ERR2221131.contigs.RAST.CDS.1914 and ERR2221131.contigs.RAST.CDS.598 and ERR2221131.contigs.RAST.CDS.50 and ERR2221131.contigs.RAST.CDS.628 and ERR2221131.contigs.RAST.CDS.604 and ERR2221131.contigs.RAST.CDS.626 and ERR2221131.contigs.RAST.CDS.1108 and ERR2221131.contigs.RAST.CDS.1947 and ERR2221131.contigs.RAST.CDS.1242 and ERR2221131.contigs.RAST.CDS.1395 and ERR2221131.contigs.RAST.CDS.619 and ERR2221131.contigs.RAST.CDS.1411 and ERR2221131.contigs.RAST.CDS.2506 and ERR2221131.contigs.RAST.CDS.806 and ERR2221131.contigs.RAST.CDS.625 and ERR2221131.contigs.RAST.CDS.630 and ERR2221131.contigs.RAST.CDS.620 and ERR2221131.contigs.RAST.CDS.257 and ERR2221131.contigs.RAST.CDS.1354 and ERR2221131.contigs.RAST.CDS.989 and ERR2221131.contigs.RAST.CDS.629 and ERR2221131.contigs.RAST.CDS.623 and ERR2221131.contigs.RAST.CDS.1725 and ERR2221131.contigs.RAST.CDS.52 and ERR2221131.contigs.RAST.CDS.2408 and ERR2221131.contigs.RAST.CDS.615 and ERR2221131.contigs.RAST.CDS.1950 and unknown gene and ERR2221131.contigs.RAST.CDS.2277 and ERR2221131.contigs.RAST.CDS.631 and ERR2221131.contigs.RAST.CDS.1437 and ERR2221131.contigs.RAST.CDS.632 and ERR2221131.contigs.RAST.CDS.979 and ERR2221131.contigs.RAST.CDS.804.
- → RNA transcription in the cytosol. RNA transcription, encoded by ERR2221131.contigs.RAST.CDS.1948 and ERR2221131.contigs.RAST.CDS.1722 and ERR2221131.contigs.RAST.CDS.2665 and unknown gene and ERR2221131.contigs.RAST.CDS.2403 and ERR2221131.contigs.RAST.CDS.1957 and ERR2221131.contigs.RAST.CDS.605 and ERR2221131.contigs.RAST.CDS.1327 and ERR2221131.contigs.RAST.CDS.1923 and ERR2221131.contigs.RAST.CDS.2685 and ERR2221131.contigs.RAST.CDS.2686 and unknown gene and ERR2221131.contigs.RAST.CDS.2404.
Boundary reactions, cytosol, leaves the system: 4-Hydroxy-benzyl alcohol; 5-deoxyribose; 5-Methylthio-D-ribose; Hydroquinone; Biotin.
Boundary reactions, cytosol, both ways: 4,5-dihydroxy-2,3-pentanedione; Produced biomass; Peptidoglycan polymer (n-1 subunits).
Boundary reactions, extracellular space, both ways: meso-2,6-Diaminoheptanedioate; 2-Dehydro-3-deoxy-D-gluconate; 2-Oxobutanoate; Acetate; N-acetyl-D-glucosamine; Adenine; Adenosine; 2-Oxoglutarate; D-alanine; L-alanine; L-alanyl-L-aspartate; L-alanyl-L-glutamine; L-alanyl-L-glutamate; L-alanylglycine; L-alanyl-L-histidine; L-alanyl-L-leucine; L-alanyl-L-threonine; Allantoin; L-arabinose; Arbutin; L-arginine; Arsenobetaine; arsenite; arsenate; L-aspartate; Biotin; benzoate; Benzamide; calcium(2+); Cadmium; L-cysteinylglycine; Choline; Choline sulfate; Citrate; Chloride; Carbon dioxide; Co2+; L-Carnitine; crotonobetaine; Cu2+; L-cysteine; Cytidine; 2-deoxyadenosine; Deoxycytidine; laurate; Deoxyguanosine; Deoxyinosine; 2-deoxy-D-ribose; Deoxyuridine; Fe2+; Fe3+; Ferrichrome; Formate; D-Fructose; Fumarate; D-Galactose; galactitol; D-Glucosamine; gamma-butyrobetaine; glycolaldehyde; D-glucose; D-gluconate; L-glutamine; L-glutamate; Glycine; Glycyl-L-asparagine; Glycyl-L-aspartate; glycine betaine; Glycerol; Glycerol 3-phosphate; Gly-Cys; Glycyl-L-glutamine; Glycyl-L-glutamate; Glycylleucine; Glycyl-L-methionine; Glycylphenylalanine; Glycylproline; Glycyl-L-tyrosine; Guanine; proton; Water; Hydrogen sulfide; Hg2+; Hypoxanthine; L-isoleucine; myo-inositol; Inosine; potassium; D-lactate; L-lactate; L-leucine; L-lysine; L-malate; Maltose; D-Mannose; Melibiose; D-Methionine; L-methionine; L-methionyl-L-alanine; L-methionine-R-sulfoxide; L-Methionine Sulfoxide; magnesium; Mn2+; D-Mannitol; Menaquinone 7; Menaquinone 8; Sodium; Nicotinate; Ammonium; Nitrite; Nitrate; O2; octadecanoate (n-C18:0); Ornithine; oxalate(2-); Lead; Protoheme; hydrogenphosphate; Diphosphate; L-proline; Putrescine; D-ribose; Riboflavin; Salicin; D-glucitol; D-serine; L-serine; Siroheme; sulfate; Spermidine; Succinate; Sucrose; Thiamin; Thymidine; Trehalose; tetradecanoate (n-C14:0); uracil; Urea; Uridine; L-valine; Xanthine; aldehydo-D-xylose; Zinc.

Subsystem: Exchange/demand reaction